A KEGG organism pathway
Organism: Vibrio splendidus (Prokaryotes > Bacteria > other Gammaproteobacteria > Vibrio)
Projected from a reference pathway through KEGG orthologs, so not all of it need apply to this organism.

Reactions
- Succinate + Quinone => Fumarate + Hydroquinone. Quinone + Succinate <=> Hydroquinone + Fumarate (R02164, EC 1.3.5.1). Catalysed by succinate dehydrogenase flavoprotein subunit: sdhA (LTQ54_13065); succinate dehydrogenase iron-sulfur subunit: LTQ54_13070; succinate dehydrogenase cytochrome b subunit: sdhC (LTQ54_13055); succinate dehydrogenase membrane anchor subunit: sdhD (LTQ54_13060); succinate dehydrogenase flavoprotein subunit: frdA (LTQ54_07530); succinate dehydrogenase iron-sulfur subunit: LTQ54_07535; succinate dehydrogenase subunit C: frdC (LTQ54_07540); succinate dehydrogenase subunit D: frdD (LTQ54_07545).

Other genes on the map
- LTQ54_03520: NAD(P)/FAD-dependent oxidoreductase [K03885; EC 1.6.5.9]
- petA (LTQ54_06555): ubiquinol-cytochrome c reductase iron-sulfur subunit [K00411; EC 7.1.1.8]
- LTQ54_06550: cytochrome bc complex cytochrome b subunit [K00412]
- LTQ54_06545: cytochrome c1 [K00413]
- cyoE (LTQ54_03680): heme o synthase [K02257; EC 2.5.1.141]
- cyoE (LTQ54_22650): heme o synthase [K02257; EC 2.5.1.141]
- cyoD (LTQ54_03685): cytochrome o ubiquinol oxidase subunit IV [K02300]
- LTQ54_22675: cytochrome c oxidase subunit 3 [K02276; EC 7.1.1.9]
- ctaD (LTQ54_22685): cytochrome c oxidase subunit I [K02274; EC 7.1.1.9]
- coxB (LTQ54_22690): cytochrome c oxidase subunit II [K02275; EC 7.1.1.9]
- LTQ54_22680: cytochrome c oxidase assembly protein [K02258]
- LTQ54_22655: COX15/CtaA family protein [K02259; EC 1.17.99.9]
- ccoN (LTQ54_00315): cytochrome-c oxidase, cbb3-type subunit I [K00404; EC 7.1.1.9]
- ccoN (LTQ54_21660): cytochrome-c oxidase, cbb3-type subunit I [K00404; EC 7.1.1.9]
- ccoO (LTQ54_00320): cytochrome-c oxidase, cbb3-type subunit II [K00405]
- LTQ54_21665: cbb3-type cytochrome c oxidase subunit II [K00405]
- LTQ54_00325: CcoQ/FixQ family Cbb3-type cytochrome c oxidase assembly chaperone [K00407]
- ccoP (LTQ54_00330): cytochrome-c oxidase, cbb3-type subunit III [K00406]
- cyoC (LTQ54_03690): cytochrome o ubiquinol oxidase subunit III [K02299]
- cyoB (LTQ54_03695): cytochrome o ubiquinol oxidase subunit I [K02298; EC 7.1.1.3]
- cyoA (LTQ54_03700): ubiquinol oxidase subunit II [K02297; EC 7.1.1.3]
- LTQ54_01590: cytochrome ubiquinol oxidase subunit I [K00425; EC 7.1.1.7]
- cydA (LTQ54_14315): cytochrome ubiquinol oxidase subunit I [K00425; EC 7.1.1.7]
- cydB (LTQ54_01585): cytochrome d ubiquinol oxidase subunit II [K00426; EC 7.1.1.7]
- cydB (LTQ54_14320): cytochrome d ubiquinol oxidase subunit II [K00426; EC 7.1.1.7]
- cydX (LTQ54_01580): cytochrome bd-I oxidase subunit CydX [K00424; EC 7.1.1.7]
- cydX (LTQ54_14325): cytochrome bd-I oxidase subunit CydX [K00424; EC 7.1.1.7]
- LTQ54_18650: cache domain-containing protein [K08738]
- atpA (LTQ54_08730): F0F1 ATP synthase subunit alpha [K02111; EC 7.1.2.2, 7.2.2.1]
- atpA (LTQ54_21750): F0F1 ATP synthase subunit alpha [K02111; EC 7.1.2.2, 7.2.2.1]
- atpD (LTQ54_08720): F0F1 ATP synthase subunit beta [K02112; EC 7.1.2.2, 7.2.2.1]
- atpD (LTQ54_21760): F0F1 ATP synthase subunit beta [K02112; EC 7.1.2.2, 7.2.2.1]
- atpG (LTQ54_08725): F0F1 ATP synthase subunit gamma [K02115]
- atpG (LTQ54_21755): F0F1 ATP synthase subunit gamma [K02115]
- atpH (LTQ54_08735): F0F1 ATP synthase subunit delta [K02113]
- LTQ54_21745: F0F1 ATP synthase subunit delta [K02113]
- atpC (LTQ54_08715): F0F1 ATP synthase subunit epsilon [K02114]
- atpC (LTQ54_21765): F0F1 ATP synthase subunit epsilon [K02114]
- atpB (LTQ54_08750): F0F1 ATP synthase subunit A [K02108]
- atpB (LTQ54_21730): F0F1 ATP synthase subunit A [K02108]
- atpF (LTQ54_08740): F0F1 ATP synthase subunit B [K02109]
- LTQ54_21740: F0F1 ATP synthase subunit B [K02109]
- atpE (LTQ54_08745): F0F1 ATP synthase subunit C [K02110]
- atpE (LTQ54_21735): F0F1 ATP synthase subunit C [K02110]
- LTQ54_03045: manganese-dependent inorganic pyrophosphatase [K15986; EC 3.6.1.1]
- LTQ54_03880: manganese-dependent inorganic pyrophosphatase [K15986; EC 3.6.1.1]
- ppk1 (LTQ54_05920): polyphosphate kinase 1 [K00937; EC 2.7.4.1]

Compounds on the reference map, across all species
H2O; ATP; NAD+; NADH; Oxygen; ADP; Orthophosphate; Diphosphate; Succinate; H+; Fumarate; Triphosphate

This pathway is Oxidative phosphorylation - Vibrio splendidus.
KEGG pathway vsl00190
Class: Metabolism > Energy metabolism

Modules complete in this genome
- Fumarate reductase, prokaryotes (M00150)
- Cytochrome c oxidase, cbb3-type (M00156)
- Cytochrome bd ubiquinol oxidase (M00153)
- Succinate dehydrogenase, prokaryotes (M00149)
- Cytochrome bc1 complex respiratory unit (M00151)
- Cytochrome c oxidase, prokaryotes (M00155)
- Cytochrome o ubiquinol oxidase (M00417)
- F-type ATPase, prokaryotes and chloroplasts (M00157)
